Organism: Sphingomonas oligophenolica. Proteins placed by automatic annotation (unreviewed entries).

Sub-pathway: protoheme from protoporphyrin-IX
Step 1 of 1: protoporphyrin ferrochelatase (EC 4.98.1.1); coproporphyrin ferrochelatase (EC 4.99.1.9). Genes: hemH (EAH84_05160, A0A502CM02)
  heme b + 2 H(+) = protoporphyrin IX + Fe(2+) [RHEA:22584]
  Fe-coproporphyrin III + 2 H(+) = coproporphyrin III + Fe(2+) [RHEA:49572]

Pathway: protoheme biosynthesis (porphyrin-containing compound metabolism) in Sphingomonas oligophenolica.
